Pathway: Other glycan degradation - Photinus pyralis (common eastern firefly)
KEGG pathway ppyr00511
Organism: Photinus pyralis (common eastern firefly) (Eukaryotes > Animals > Insects > Coleoptera)
Genes are placed on KEGG's reference pathway by orthology. The organism may not use every step.
Class: Metabolism > Glycan biosynthesis and metabolism

[Genes]
alpha-Man-IIb (116170093): alpha-mannosidase 2 [K01191; EC 3.2.1.24]
116159660: beta-mannosidase [K01192; EC 3.2.1.25]
116158619: glucosylceramidase [K01201; EC 3.2.1.45]
116176853: alpha-L-fucosidase-like [K01206; EC 3.2.1.51]
116181829: tissue alpha-L-fucosidase-like [K01206; EC 3.2.1.51]
ENGase (116177707): mannosyl-glycoprotein endo-beta-N-acetylglucosaminidase [K01227; EC 3.2.1.96]
116168106: N4-(beta-N-acetylglucosaminyl)-L-asparaginase [K01444; EC 3.5.1.26]
116167627: beta-hexosaminidase subunit beta-like [K12373; EC 3.2.1.52]
Hexo2 (116175055): chitooligosaccharidolytic beta-N-acetylglucosaminidase [K12373; EC 3.2.1.52]
116175187: chitooligosaccharidolytic beta-N-acetylglucosaminidase-like [K12373; EC 3.2.1.52]
116175192: chitooligosaccharidolytic beta-N-acetylglucosaminidase-like [K12373; EC 3.2.1.52]
116182337: hexosaminidase D-like [K14459; EC 3.2.1.52]
116168589: non-lysosomal glucosylceramidase [K17108; EC 3.2.1.45]
Fdl (116179029): beta-hexosaminidase Fdl [K20730; EC 3.2.1.52]
